Organism: Sus scrofa

Inferred computationally, by protein orthology, from the curated human pathway; names of forms and residue numbers follow that pathway's proteins.

Steps, following the curated links (steps without a link are placed after those that make their inputs):

Reaction 1: SPTLC complexes transfer acyl-CoA onto serine
Inputs: Ser [cytosol] + H+ [cytosol] + acyl-CoA [cytosol]
Outputs: 3-ketosphingoid [endoplasmic reticulum membrane] + CoA-SH [cytosol] + CO2 [cytosol]
Catalyst: SPTLC complexes [endoplasmic reticulum membrane], serine C-palmitoyltransferase activity (EC 2.3.1.50)
Inhibitors (-): ORMDL1,2,3 [endoplasmic reticulum membrane]
Where:
  Ser = L-serine zwitterion
  3-ketosphingoid = 3-dehydrosphingoid base(1+)
  CoA-SH = coenzyme A(4-)
  SPTLC complexes = any of PXLP-K-SPTLC1:PXLP-K379-SPTLC2:SPTSS, PXLP-K-SPTLC1:PXLP-K371-SPTLC3:SPTSS
  PXLP-K-SPTLC1:PXLP-K379-SPTLC2:SPTSS = complex of PXLP-K-SPTLC1, PXLP-K379-SPTLC2, SPTSSA,SPTSSB
  PXLP-K-SPTLC1: with N6-pyridoxal phosphate-L-lysine
  PXLP-K379-SPTLC2: with N6-pyridoxal phosphate-L-lysine at 379
  SPTSSA,SPTSSB = any of SPTSSA, SPTSSB
  PXLP-K-SPTLC1:PXLP-K371-SPTLC3:SPTSS = complex of PXLP-K-SPTLC1, PXLP-K371-SPTLC3, SPTSSA,SPTSSB
  PXLP-K371-SPTLC3: with N6-pyridoxal phosphate-L-lysine at 371
  ORMDL1,2,3 = any of ORMDL1, ORMDL2, ORMDL3
Evidence (PubMed): 30193828, 20212121, 37003301, 21315853, 9363775, 19416851, 10722674, 20182505, 22616865, 17023427, 35654151, 25947379, 17331073
Next: step 2

Reaction 2: KDSR reduces 3-ketosphingoid
Inputs: 3-ketosphingoid [endoplasmic reticulum membrane] + H+ [cytosol] + NADPH [cytosol]
Outputs: sphingoid [cytoplasm] + NADP+ [cytosol]
Catalyst: KDSR [endoplasmic reticulum membrane], 3-dehydrosphinganine reductase activity (EC 1.1.1.102)
Evidence (PubMed): 28575652, 15328338
Next: step 8, step 7, step 3

Reaction 3: sphingoid + acyl-CoA => dihydroceramide + CoASH
Inputs: sphingoid [cytoplasm] + acyl-CoA [cytosol]
Outputs: H+ [cytosol] + DHCE [endoplasmic reticulum membrane] + CoA-SH [cytosol]
Catalyst: LASS proteins [endoplasmic reticulum membrane], sphingosine N-acyltransferase activity (EC 2.3.1.24)
Where:
  DHCE = dihydroceramide
  LASS proteins = any of CERS1, CERS2, CERS3, CERS4, CERS5, CERS6
Evidence (PubMed): 22248339, 30953657, 24782409, 23754960, 16793762, 16100120, 20919646, 18165233, 26248326, 20502986, 36947340
Next: step 6, step 4

Reaction 4: DEGS1 dehydrogenates dihydroceramide
Inputs: O2 [cytosol] + 2 H+ [cytosol] + 2 CYB5B:Fe2+ [endoplasmic reticulum membrane] + DHCE [endoplasmic reticulum membrane]
Outputs: 2 H2O [cytosol] + (4E)-CERA [endoplasmic reticulum membrane] + 2 CYB5B:Fe3+ [endoplasmic reticulum membrane]
Catalyst: DEGS1 [endoplasmic reticulum membrane], sphingolipid delta-4 desaturase activity (EC 1.14.19.17)
Where:
  CYB5B:Fe2+ = complex of CYB5B, Fe2+
  (4E)-CERA = (4E)-unsatiated ceramide
  CYB5B:Fe3+ = complex of CYB5B, Fe3+
Evidence (PubMed): 11937514, 9355743, 37195341, 9188692, 22200621, 9312549, 37187315
Next: step 5
Leads on, in another pathway, to: ACER1 hydrolyzes ceramide (endoplasmic reticulum)

Reaction 5: SAMD8 transfers phosphatidyl from PE onto C16DH CER
Inputs: C16DH CER [endoplasmic reticulum lumen] + PE [endoplasmic reticulum lumen]
Outputs: DAG [endoplasmic reticulum membrane] + CPE [endoplasmic reticulum lumen]
Catalyst: SAMD8 trimer [endoplasmic reticulum membrane], ceramide phosphoethanolamine synthase activity (EC 2.7.8.48)
Where:
  C16DH CER = N-hexadecanoylsphinganine
  PE = 1,2-diacyl-sn-glycero-3-phosphoethanolamine zwitterion
  DAG = 1,2-diacyl-sn-glycerol
  CPE = N-hexadecanoylsphinganine-1-phosphoethanolamine zwitterion
  SAMD8 trimer = complex of 3 SAMD8
Evidence (PubMed): 31067435, 19506037, 28120887

Reaction 6: DEGS2 oxygenates dihydroceramide
Inputs: O2 [cytosol] + H+ [cytosol] + CYB5B:Fe2+ [endoplasmic reticulum membrane] + DHCE [endoplasmic reticulum membrane]
Outputs: H2O [cytosol] + phytoceramide [endoplasmic reticulum membrane] + CYB5B:Fe3+ [endoplasmic reticulum membrane]
Catalyst: DEGS2 [endoplasmic reticulum membrane], sphingolipid C4-monooxygenase activity (EC 1.14.18.5)
Evidence (PubMed): 15063729, 36907437
Leads on, in another pathway, to: ACER3 hydrolyzes phytoceramide

Reaction 7: SPHK1 phosphorylates sphingoid
Inputs: SPG [cytosol] + ATP [cytosol]
Outputs: ADP [cytosol] + H+ [cytosol] + S1P [cytoplasm]
Catalyst: SPHK1 [cytosol], lipid kinase activity
Where:
  SPG = sphingoid base(1+)
  S1P = sphingoid 1-phosphate(1-)
Evidence (PubMed): 33171624, 23602659, 24977491, 30591148, 21864225, 28415564, 10802064, 10947957
Follows, from another pathway: ACER1 hydrolyzes ceramide (endoplasmic reticulum); PLPP1,2,3 dephosphorylate cytosolic sphingosine-1-phosphate
Next: step 10, step 9
Leads on, in another pathway, to: PLPP1,2,3 dephosphorylate cytosolic sphingosine-1-phosphate; PXLP-SGPL1 cleaves sphingoid-1-phosphates; SGPP1,2 dephosphorylate sphingoid-1-phosphates

Reaction 8: SPHK2 phosphorylates sphingoid
Inputs: SPG [cytosol] + ATP [cytosol]
Outputs: ADP [cytosol] + H+ [cytosol] + S1P [cytoplasm]
Catalyst: SPHK2 [cytosol], lipid kinase activity
Inhibitors (-): SPHK2:SPHK2 inhibitors [cytosol]
Where:
  SPHK2:SPHK2 inhibitors = complex of SPHK2, SPHK2 inhibitors
  SPHK2 inhibitors = any of opaganib, ROMe, MP-A08, SLM6071469
  opaganib = opaganib [Guide to Pharmacology:6624]
  ROMe = ROMe [Guide to Pharmacology:6625]
  MP-A08 = MP-A08 [Guide to Pharmacology:10219]
  SLM6071469 = SLM6071469 [Guide to Pharmacology:10641]
Evidence (PubMed): 16118219, 21864225, 28415564, 10751414
Follows, from another pathway: ACER1 hydrolyzes ceramide (endoplasmic reticulum); PLPP1,2,3 dephosphorylate cytosolic sphingosine-1-phosphate
Next: step 10, step 9
Leads on, in another pathway, to: PLPP1,2,3 dephosphorylate cytosolic sphingosine-1-phosphate; PXLP-SGPL1 cleaves sphingoid-1-phosphates; SGPP1,2 dephosphorylate sphingoid-1-phosphates

Reaction 9: SPNS2,MFSD2B transport S1P from cytosol to extracellular region
Inputs: S1P [cytoplasm]
Outputs: S1P [extracellular region]
Catalyst: SPNS2,MFSD2B [plasma membrane], sphingolipid intramembrane carrier activity
Where:
  SPNS2,MFSD2B = any of SPNS2, MFSD2B
Evidence (PubMed): 37224812, 37390971, 29563527, 23180825, 30655317
Leads on, in another pathway, to: PLPP1 dephosphorylates extracellular sphingosine-1-phosphate; S1PR1 bind S1P

Reaction 10: ABCC1,ABCG2 transport C18-S1P to extracellular region
Inputs: H2O [cytosol] + C18-S1P [cytosol] + ATP [cytosol]
Outputs: ADP [cytosol] + C18-S1P [extracellular region] + H+ [cytosol] + Pi [cytosol]
Catalyst: ABCC1,ABCG2 [plasma membrane], sphingolipid intramembrane carrier activity
Where:
  C18-S1P = sphingosine 1-phosphate(1-)
  ABCC1,ABCG2 = any of ABCC1, Homologues of HC-ABCG2
  Homologues of HC-ABCG2 = any of ABCG2A {L-cystine (cross-link) at 603}, HC-ABCG2 (ABCG2A)
  HC-ABCG2 (ABCG2A): with L-cystine (cross-link) at 603
Evidence (PubMed): 17050692, 19370318, 20110355
Leads on, in another pathway, to: PLPP1 dephosphorylates extracellular sphingosine-1-phosphate

Reaction 11: FA2H hydroxylates 1,2-saturated fatty acids
Inputs: O2 [cytosol] + 2-saturated fatty acid [cytosol] + 2 H+ [cytosol] + 2 CYB5B:Fe2+ [endoplasmic reticulum membrane]
Outputs: 2-OH FA [cytosol] + H2O [cytosol] + 2 CYB5B:Fe3+ [endoplasmic reticulum membrane]
Catalyst: FA2H [endoplasmic reticulum membrane], fatty acid 2-hydroxylase activity
Where:
  2-saturated fatty acid = 2-saturated fatty acid anion
  2-OH FA = (2R)-2-hydroxy fatty acid anion
Evidence (PubMed): 20026285, 36902339, 22517924, 15337768, 17355976

Reaction 12: SGMS1 transfers phosphocholine onto ceramide
Inputs: ceramide + PC
Outputs: SPHM + DAG
Compartment: Golgi membrane
Catalyst: SGMS1, sphingomyelin synthase activity (EC 2.7.8.27)
Where:
  ceramide = N-acylsphingoid
  PC = 1,2-diacyl-sn-glycero-3-phosphocholine
  SPHM = sphingomyelin
Evidence (PubMed): 4817756, 14976195, 28742512, 17449912, 14685263, 4339164

Reaction 13: SGMS2 transfers phosphocholine onto ceramide
Inputs: ceramide + PC
Outputs: SPHM + DAG
Compartment: plasma membrane
Catalyst: 2xPalmC-SGMS2, sphingomyelin synthase activity (EC 2.7.8.27)
Where:
  2xPalmC-SGMS2: with S-palmitoyl-L-cysteine at 343, S-palmitoyl-L-cysteine at 348
Evidence (PubMed): 4817756, 17982138, 28742512, 17449912, 14685263, 4339164, 19233134
Follows, from another pathway: SMPD2 and 3 hydrolyze sphingomyelin (plasma membrane); GBA2 hydrolyzes GlcCer (plasma membrane); ENPP7 hydrolyzes sphingomyelin
Leads on, in another pathway, to: SMPD2 and 3 hydrolyze sphingomyelin (plasma membrane); ENPP7 hydrolyzes sphingomyelin

Reaction 14: SPHK2 binds SPHK2 inhibitors
Inputs: SPHK2 + SPHK2 inhibitors
Outputs: SPHK2:SPHK2 inhibitors
Compartment: cytosol
Evidence (PubMed): 20061445, 31783527, 22970244, 21620961, 25788259, 31895563

Members (28): ABCC1, ABCG2A, CERS1, CERS2, CERS3, CERS4, CERS5, CERS6, CYB5B, DEGS1, DEGS2, FA2H, KDSR, MFSD2B, ORMDL1, ORMDL2, ORMDL3, SAMD8, SGMS1, SGMS2, SPHK1, SPHK2, SPNS2, SPTLC1, SPTLC2, SPTLC3, SPTSSA, SPTSSB

These steps make up the pathway: Sphingolipid de novo biosynthesis
Reactome R-SSC-1660661; GO: sphingolipid biosynthetic process (GO:0030148)

Parent pathway: Sphingolipid metabolism

Evidence (PubMed): 12011104, 20919643